Organism: Paenibacillus prosopidis. Proteins placed by automatic annotation (unreviewed entries).

Member: phosphatidylglycerol--prolipoprotein diacylglyceryl transferase (EC 2.5.1.145). Genes: lgt (DFP97_107343, A0A368W402)
  L-cysteinyl-[prolipoprotein] + a 1,2-diacyl-sn-glycero-3-phospho-(1'-sn-glycerol) = an S-1,2-diacyl-sn-glyceryl-L-cysteinyl-[prolipoprotein] + sn-glycerol 1-phosphate + H(+) [RHEA:56712]

Pathway: lipoprotein biosynthesis (diacylglyceryl transfer) (protein modification) in Paenibacillus prosopidis.
